EMBL GEMs Streptosporangium roseum DSM 43021: Tyrosine metabolism
Organism: Streptosporangium roseum DSM 43021
6 reactions and 6 genes.
The model file names no subsystems; reactions are grouped by the subsystem or pathway that their identifiers have in BiGG, VMH, KEGG or MetaCyc, so a group may be only a fragment of its pathway.

- 3-(4-Hydroxyphenyl)pyruvate + O2 -> CO2 + Homogentisate in the cytosol. 4 Hydroxyphenylpyruvateoxygen oxidoreductase (EC 1.13.11.27), encoded by WP_012893402.1 or WP_043654009.1.
- O2 + Homogentisate -> H+ + 4 Maleylacetoacetate in the cytosol. Homogentisateoxygen 1 2 oxidoreductase  decyclizing (EC 1.13.11.5), no gene assigned.
- 4 Maleylacetoacetate -> 4 Fumarylacetoacetate in the cytosol. Maleylacetoacetate isomerase (EC 5.2.1.2), no gene assigned.
- H2O + 4 Fumarylacetoacetate -> Acetoacetate + Fumarate + H+ in the cytosol. Fumarylacetoacetase (EC 3.7.1.2), encoded by WP_012895207.1 or WP_012895424.1.
- 5-Carboxymethyl-2-hydroxymuconate -> 5-Carboxy-2-oxohept-3-enedioate in the cytosol. 5 carboxymethyl 2 hydroxymuconate delta isomerase (EC 5.3.3.10), no gene assigned.
- 2-Hydroxyhepta-2-4-dienedioate <-> 2-Oxohept-3-ene-1,7-dioate in the cytosol. 2-hydroxyhepta-2,4-diene-1,7-dioate isomerase, encoded by WP_012893916.1 or WP_012893933.1.